# NAD Salvage (SMP0406303)

Organism: Kingella oralis ATCC 51147
Category: Metabolite Pathway / Metabolic
Propagated by homology from SMP0000850

## Summary
NAD molecules have a relatively short half-life. NAD can be degraded by enzymes, and the degraded NAD molecule can be recouped by NAD salvage cycles. NAD salvage cycles can be used for recycling degraded NAD products such as nicotinamide and nicotinamide D-ribonucleotide. NAD salvage cycles can also be used for absorption of exogenous NAD+. NAD reacts spontaneously with water resulting in the release of hydrogen ion, AMP and beta-nicotinamide D-ribonucleotide. This enzyme can either interact spontaneously with water resulting in the release of D-ribofuranose 5-phosphate, hydrogen ion and Nacinamide. On the other hand beta-nicotinamide D-ribonucleotide can also react with water through NMN amidohydrolase resulting in ammonium, and Nicotinate beta-D-ribonucleotide. Also it can interact with water spontaneously resulting in the release of phosphate resulting in a Nicotinamide riboside. Niacinamide interacts with water through a nicotinamidase resulting in a release of ammonium and nicotinic acid. Nicotinic acid interacts with water and phosphoribosyl pyrophosphate through an ATP driven nicotinate phosphoribosyltransferase resulting in the release of ADP, pyrophosphate and phosphate and nicotinate beta-D-ribonucleotide. Nicotinamide riboside interacts with an ATP driven NadR DNA-binding transcriptional repressor and NMN adenylyltransferase (Escherichia coli) resulting in a ADP, hydrogen ion and beta-nicotinamide D-ribonucleotide. The latter interacts with ATP and hydrogen ions through NadR DNA-binding transcriptional repressor and NMN adenylyltransferase resulting in pyrophosphate and NAD. Nicotinate beta-D-ribonucleotide is adenylated through the interaction with ATP and a hydrogen ion through a nicotinate-mononucleotide adenylyltransferase resulting in pyrophosphate and Nicotinic acid adenine dinucleotide. Nicotinic acid adenine dinucleotide interacts with L-glutamine and water through an ATP driven NAD synthease, NH3-dependent resulting in AMP, pyrophosphate, hydrogen ion, L-glutamic acid and NAD.

## Compounds and other labels in the diagram
Ammonium; D-ribofuranose 5-phosphate 	; L-Glutamic acid; L-Glutamine; NAD; NADP; Niacinamide; Nicotinamide riboside; nicotinate β-D-ribonucleotide; Nicotinic acid; Nicotinic acid adenine dinucleotide; Phosphoribosyl pyrophosphate; β-nicotinamide D-ribonucleotide

## Reactions among these elements
1. β-nicotinamide D-ribonucleotide + Water => Hydrogen Ion + D-ribofuranose 5-phosphate 	 + Niacinamide
2. Niacinamide + Water => Ammonium + Nicotinic acid; catalyst: NICOTINAMIDASE, Nicotinamidase
3. Nicotinic acid + Water + Adenosine triphosphate + Phosphoribosyl pyrophosphate => Phosphate + Adenosine diphosphate + Pyrophosphate + nicotinate β-D-ribonucleotide; catalyst: nicotinate phosphoribosyltransferase, Nicotinate phosphoribosyltransferase